GUSB: predicted functional interactions
Reactome functional interaction network. Organism: Homo sapiens.

- GUSB has a predicted functional interaction (classifier score) with IDS (0.91).